Glycine biosynthesis in Methanocaldococcus fervens AG86

Class: Amino-acid biosynthesis. Proteins placed by automatic annotation (unreviewed entries).

Sub-pathway: glycine from L-serine
Step 1 of 1. Genes: glyA (Mefer_0958, C7P894)
  5,10-methylenetetrahydromethanopterin + glycine + H2O = 5,6,7,8-tetrahydromethanopterin + L-serine [RHEA:47104]
